Organism: Legionella parisiensis. Proteins placed by automatic annotation (unreviewed entries).

Member: long-chain-acyl-CoA dehydrogenase (EC 1.3.8.8); medium-chain acyl-CoA dehydrogenase (EC 1.3.8.7). Genes: fadE_3 (lpari_02181, A0A1E5JQQ9), fadE_2 (lpari_02149, A0A1E5JQX3)
  a long-chain 2,3-saturated fatty acyl-CoA + oxidized [electron-transfer flavoprotein] + H(+) = a long-chain (2E)-enoyl-CoA + reduced [electron-transfer flavoprotein] [RHEA:17721]
  a medium-chain 2,3-saturated fatty acyl-CoA + oxidized [electron-transfer flavoprotein] + H(+) = a medium-chain (2E)-enoyl-CoA + reduced [electron-transfer flavoprotein] [RHEA:14477]
Member: 3-hydroxyacyl-CoA dehydrogenase (EC 1.1.1.35). Genes: fadJ (lpari_02898, A0A1E5JNR1)
  a (3S)-3-hydroxyacyl-CoA + NAD(+) = a 3-oxoacyl-CoA + NADH + H(+) [RHEA:22432]

Pathway: fatty acid beta-oxidation (lipid metabolism) in Legionella parisiensis.
